MapMan bin: RNA biosynthesis > transcriptional regulation > GRF-GIF transcription factor complex > cofactor component GIF
Species: Olea europaea
Database: MapMan bin assignment (PLAZA 5.0)
Identifier: 15.5.50.2
Parent bin: RNA biosynthesis > transcriptional regulation > GRF-GIF transcription factor complex

Genes assigned to this bin (5):
Oeu022738.1 Oeu031436.1 Oeu033257.1 Oeu037967.1 Oeu055179.1
